FMN biosynthesis in Fusarium euwallaceae

Class: Cofactor biosynthesis. Proteins placed by automatic annotation (unreviewed entries).

Sub-pathway: FMN from riboflavin (ATP route)
Step 1 of 1: riboflavin kinase (EC 2.7.1.26). Genes: BHE90_012277 (A0A430LCB2), BHE90_006800 (A0A430LSM2)
  riboflavin + ATP = FMN + ADP + H(+) [RHEA:14357]
